Carbohydrate-active enzymes of one genome, by CAZy family (locus or protein name [GenBank protein]).
Glycoside Hydrolases (GH) in 74 proteins; GlycosylTransferases (GT) in 69 proteins; Polysaccharide Lyases (PL) in 2 proteins; Carbohydrate Esterases (CE) in 12 proteins; Carbohydrate-Binding Modules (CBM) in 22 proteins

GH2 (1): MB380_16075 [UTA67112.1]
GH3 (3): MB380_19720 [UTA67805.1]; MB380_18775 [UTA67623.1]; MB380_20960 [UTA68042.1]
GH5 (2): MB380_11930 [UTA66313.1]; MB380_16580 [UTA67212.1]
GH9 (1): MB380_09570 [UTA70051.1]
GH10 (2): MB380_02340 [UTA68654.1]; MB380_09665 [UTA70362.1]
GH12 (1): MB380_19790 [UTA67817.1]
GH13 (3): MB380_06510 [UTA69456.1]; MB380_10660 [UTA70265.1]; MB380_10655 [UTA70264.1]
GH16 (2): MB380_07695 [UTA69681.1]; MB380_16465 [UTA67189.1]
GH18 (2): MB380_18930 [UTA67652.1]; MB380_19715 [UTA67804.1]
GH20 (2): MB380_17310 [UTA67338.1]; MB380_05045 [UTA69170.1]
GH23 (1): MB380_19280 [UTA67718.1]
GH23+CBM50+CBM50 (1): MB380_12675 [UTA66454.1]
GH23+CBM50+CBM50+CBM50 (1): MB380_14495 [UTA66812.1]
GH25 (1): MB380_09920 [UTA70118.1]
GH29 (3): MB380_18940 [UTA67654.1]; MB380_04125 [UTA68997.1]; MB380_18955 [UTA67657.1]
GH30 (1): MB380_16780 [UTA67251.1]
GH32 (1): MB380_20730 [UTA67997.1]
GH33 (2): MB380_16160 [UTA67129.1]; MB380_03390 [UTA68851.1]
GH43 (4): MB380_21210 [UTA68088.1]; MB380_15815 [UTA67063.1]; MB380_05460 [UTA69250.1]; MB380_09660 [UTA70069.1]
GH43+CBM91 (3): MB380_02240 [UTA68634.1]; MB380_13745 [UTA66664.1]; MB380_02235 [UTA70334.1]
GH44 (1): MB380_09580 [UTA70053.1]
GH51 (1): MB380_02295 [UTA68645.1]
GH65 (1): MB380_10645 [UTA70262.1]
GH67 (1): MB380_09650 [UTA70067.1]
GH78 (4): MB380_00205 [UTA68249.1]; MB380_19850 [UTA67829.1]; MB380_12070 [UTA66339.1]; MB380_14655 [UTA66843.1]
GH88 (2): MB380_06980 [UTA69548.1]; MB380_12175 [UTA66360.1]
GH92 (2): MB380_16145 [UTA67126.1]; MB380_14665 [UTA66845.1]
GH95 (4): MB380_07520 [UTA69649.1]; MB380_02230 [UTA68633.1]; MB380_16045 [UTA67107.1]; MB380_06860 [UTA69525.1]
GH105 (3): MB380_02190 [UTA68626.1]; MB380_06855 [UTA69524.1]; MB380_10845 [UTA70300.1]
GH106 (1): MB380_06845 (fragment) [UTA69522.1]
GH109 (1): MB380_11065 [UTA66152.1]
GH123 (1): MB380_01585 [UTA68511.1]
GH125 (1): MB380_18960 [UTA67658.1]
GH130 (1): MB380_06350 [UTA69424.1]
GH136 (1): MB380_10190 [UTA70171.1]
GH140 (1): MB380_10770 [UTA70365.1]
GH146 (1): MB380_02290 [UTA68644.1]
GH154 (1): MB380_17860 [UTA67445.1]
GH171 (1): MB380_11550 [UTA66241.1]
GH177 (1): MB380_16545 [UTA67205.1]
GHnc (1): MB380_08530 [UTA69845.1]
GT1 (5): MB380_20285 [UTA67911.1]; MB380_01510 (fragment) [UTA68496.1]; MB380_02790 [UTA68738.1]; MB380_02890 [UTA68758.1]; MB380_20980 (fragment) [UTA68046.1]
GT2 (25): MB380_11525 [UTA66236.1]; MB380_16605 [UTA67217.1]; MB380_14390 [UTA66791.1]; MB380_05580 [UTA69273.1]; MB380_00970 [UTA68392.1]; MB380_21570 [UTA68160.1]; MB380_06250 [UTA69405.1]; MB380_03240 [UTA68823.1]; MB380_06930 [UTA69539.1]; MB380_05265 [UTA69212.1]; MB380_02410 [UTA68667.1]; MB380_06375 [UTA69429.1]; MB380_01965 [UTA68582.1]; MB380_14765 [UTA66863.1]; MB380_04050 [UTA68982.1]; MB380_03565 [UTA68886.1]; MB380_02430 [UTA68669.1]; MB380_08340 [UTA69807.1]; MB380_18005 [UTA67474.1]; MB380_06955 [UTA69544.1]; MB380_03015 [UTA68782.1]; MB380_06155 [UTA69386.1]; MB380_00935 [UTA68385.1]; MB380_06965 [UTA69546.1]; MB380_10065 [UTA70146.1]
GT3 (1): MB380_19445 [UTA67751.1]
GT4 (15): MB380_08350 [UTA69809.1]; MB380_12600 [UTA66439.1]; MB380_12455 [UTA66410.1]; MB380_15645 [UTA67029.1]; MB380_06950 [UTA69543.1]; MB380_06170 (BshA) [UTA69389.1]; MB380_04225 [UTA69015.1]; MB380_04220 [UTA69014.1]; MB380_02440 [UTA68671.1]; MB380_18995 [UTA67664.1]; MB380_14745 [UTA66861.1]; MB380_12460 [UTA66411.1]; MB380_10050 [UTA70143.1]; MB380_10060 [UTA70145.1]; MB380_09940 [UTA70122.1]
GT5 (1): MB380_07650 (fragment) [UTA69672.1]
GT9 (3): MB380_11030 [UTA66145.1]; MB380_15640 [UTA67028.1]; MB380_10040 [UTA70141.1]
GT14 (1): MB380_04725 [UTA69109.1]
GT19 (1): MB380_10315 (LpxB) [UTA70196.1]
GT25 (1): MB380_01505 (fragment) [UTA68495.1]
GT26 (1): MB380_02445 [UTA68672.1]
GT28 (1): MB380_19510 (MurG) [UTA67764.1]
GT30 (1): MB380_19880 [UTA67835.1]
GT35 (1): MB380_18085 (GlgP) [UTA67490.1]
GT51 (3): MB380_05255 [UTA69210.1]; MB380_16365 [UTA67169.1]; MB380_03330 (MtgA) [UTA68839.1]
GT81 (1): MB380_03625 [UTA68898.1]
GT119 (2): MB380_16470 (RodA) [UTA67190.1]; MB380_19515 [UTA67765.1]
GTnc (6): MB380_06910 [UTA69535.1]; MB380_16320 [UTA67160.1]; MB380_06935 [UTA69540.1]; MB380_10045 [UTA70142.1]; MB380_09120 [UTA69963.1]; MB380_10035 (fragment) [UTA70140.1]
PL33 (1): MB380_11975 [UTA66321.1]
PL35 (1): MB380_11980 [UTA66322.1]
CE4 (1): MB380_16615 [UTA67219.1]
CE6 (1): MB380_02245 [UTA68635.1]
CE7 (1): MB380_00365 [UTA68280.1]
CE9 (1): MB380_07100 (NagA) [UTA69570.1]
CE11 (1): MB380_04835 [UTA69130.1]
CE14 (1): MB380_11870 (Bshb1) [UTA66301.1]
CE15 (2): MB380_01165 [UTA68429.1]; MB380_07625 [UTA69667.1]
CE19 (1): MB380_06870 [UTA69527.1]
CE20 (2): MB380_09640 [UTA70065.1]; MB380_09590 [UTA70055.1]
CEnc (1): MB380_09895 [UTA70113.1]
CBM6 (5): MB380_07525 [UTA69650.1]; MB380_14315 [UTA66776.1]; MB380_17650 [UTA67404.1]; MB380_21355 [UTA68117.1]; MB380_21485 [UTA68143.1]
CBM32+GH29 (1): MB380_02260 [UTA68638.1]
CBM38 (1): MB380_03800 [UTA68932.1]
CBM48 (1): MB380_13720 [UTA66659.1]
CBM48+GH13 (3): MB380_19340 [UTA67730.1]; MB380_04625 (GlgB) [UTA69089.1]; MB380_09015 [UTA69942.1]
CBM50 (1): MB380_11875 [UTA66302.1]
CBM50+CBM50 (1): MB380_06780 [UTA69509.1]
CBM51+GH27 (2): MB380_14635 [UTA66839.1]; MB380_14640 [UTA66840.1]
CBM108 (1): MB380_14795 [UTA66869.1]
CBMnc (1): MB380_09445 [UTA70026.1]

This is Emticicia sp. 21SJ11W-3.